Organism: Chlamydomonas reinhardtii
Source: MapMan bin assignment (PLAZA 5.0)

Genes assigned to this bin (1):
- CHLRE_14g619550v5 (uncharacterized protein)

MapMan bin: Protein homeostasis > ubiquitin-proteasome system > 26S proteasome > 20S core particle > alpha-type components > component alpha type-7
Identifier: 19.2.5.1.1.7
Parent bin: Protein homeostasis > ubiquitin-proteasome system > 26S proteasome > 20S core particle > alpha-type components
